# Novobiocin biosynthesis - Nostoc cf. commune
KEGG pathway ncf00401
Organism: Nostoc cf. commune (Prokaryotes > Bacteria > Cyanobacteriota > Nostoc)
Derived from the reference map by orthology, which does not show that the pathway is active here.
Only part of this genome's gene assignments is listed here.
Class: Metabolism > Biosynthesis of other secondary metabolites

[Reactions]
- L-Tyrosine <=> 3-(4-Hydroxyphenyl)pyruvate. L-Tyrosine + 2-Oxoglutarate <=> 3-(4-Hydroxyphenyl)pyruvate + L-Glutamate (R00734, EC 2.6.1.1, 2.6.1.9). Catalysed by aspartate aminotransferase: aspC (ANSO36C_04980); histidinol-phosphate aminotransferase: hisC_1 (ANSO36C_42220), hisC_2 (ANSO36C_55540).
